Pathway: Riboflavin metabolism - Shewanella baltica OS195
KEGG pathway sbn00740
Organism: Shewanella baltica OS195 (Prokaryotes > Bacteria > other Gammaproteobacteria > Shewanella)
Derived from the reference map by orthology, which does not show that the pathway is active here.
Class: Metabolism > Metabolism of cofactors and vitamins

Riboflavin biosynthesis, plants and bacteria, GTP => riboflavin/FMN/FAD (module M00125, complete in this genome)
1) GTP => 2,5-Diamino-6-(5-phospho-D-ribosylamino)pyrimidin-4(3H)-one. GTP + 4 H2O <=> Formate + 2,5-Diamino-6-(5-phospho-D-ribosylamino)pyrimidin-4(3H)-one + 2 Orthophosphate (R00425, EC 3.5.4.25). Catalysed by GTP cyclohydrolase II: Sbal195_1690; 3,4-dihydroxy 2-butanone 4-phosphate synthase / GTP cyclohydrolase II: Sbal195_3301.
2) 2,5-Diamino-6-(5-phospho-D-ribosylamino)pyrimidin-4(3H)-one => 5-Amino-6-(5'-phosphoribosylamino)uracil. 2,5-Diamino-6-(5-phospho-D-ribosylamino)pyrimidin-4(3H)-one + H2O <=> 5-Amino-6-(5'-phosphoribosylamino)uracil + Ammonia (R03459, EC 3.5.4.26). Catalysed by diaminohydroxyphosphoribosylaminopyrimidine deaminase / 5-amino-6-(5-phosphoribosylamino)uracil reductase: Sbal195_3303.
3) 5-Amino-6-(5'-phosphoribosylamino)uracil => 5-Amino-6-(5'-phospho-D-ribitylamino)uracil. 5-Amino-6-(5'-phospho-D-ribitylamino)uracil + NADP+ <=> 5-Amino-6-(5'-phosphoribosylamino)uracil + NADPH + H+ (R03458, EC 1.1.1.193). Catalysed by diaminohydroxyphosphoribosylaminopyrimidine deaminase / 5-amino-6-(5-phosphoribosylamino)uracil reductase: Sbal195_3303.
4) 5-Amino-6-(5'-phospho-D-ribitylamino)uracil => 5-Amino-6-(1-D-ribitylamino)uracil. 5-Amino-6-(5'-phospho-D-ribitylamino)uracil + H2O <=> 5-Amino-6-(1-D-ribitylamino)uracil + Orthophosphate (R07280, EC 3.1.3.104). Catalysed by FMN hydrolase / 5-amino-6-(5-phospho-D-ribitylamino)uracil phosphatase: Sbal195_4086.
5) New starting compound: D-Ribulose 5-phosphate => L-3,4-Dihydroxybutan-2-one 4-phosphate. D-Ribulose 5-phosphate <=> L-3,4-Dihydroxybutan-2-one 4-phosphate + Formate (R07281, EC 4.1.99.12). Catalysed by 3,4-dihydroxy 2-butanone 4-phosphate synthase: Sbal195_0139; 3,4-dihydroxy 2-butanone 4-phosphate synthase / GTP cyclohydrolase II: Sbal195_3301.
6) 5-Amino-6-(1-D-ribitylamino)uracil + L-3,4-Dihydroxybutan-2-one 4-phosphate => 6,7-Dimethyl-8-(D-ribityl)lumazine. 5-Amino-6-(1-D-ribitylamino)uracil + L-3,4-Dihydroxybutan-2-one 4-phosphate <=> 6,7-Dimethyl-8-(D-ribityl)lumazine + 2 H2O + Orthophosphate (R04457, EC 2.5.1.78). Catalysed by 6,7-dimethyl-8-ribityllumazine synthase: Sbal195_3300.
7) 6,7-Dimethyl-8-(D-ribityl)lumazine => Riboflavin. 2 6,7-Dimethyl-8-(D-ribityl)lumazine <=> Riboflavin + 5-Amino-6-(1-D-ribitylamino)uracil (R00066, EC 2.5.1.9). Catalysed by riboflavin synthase: Sbal195_2333, Sbal195_3302.
8) Riboflavin => FMN. ATP + Riboflavin <=> ADP + FMN (R00549, EC 2.7.1.26). Catalysed by riboflavin kinase / FMN adenylyltransferase: Sbal195_1155.
9) FMN => FAD. ATP + FMN <=> Diphosphate + FAD (R00161, EC 2.7.7.2). Catalysed by riboflavin kinase / FMN adenylyltransferase: Sbal195_1155.

Further reactions
* FMN => Riboflavin. FMN + H2O <=> Riboflavin + Orthophosphate (R00548, EC 3.1.3.102). Catalysed by FMN hydrolase / 5-amino-6-(5-phospho-D-ribitylamino)uracil phosphatase: Sbal195_4086.
* Riboflavin => Reduced riboflavin. Reduced riboflavin + NADP+ <=> Riboflavin + NADPH + H+ (R05707, EC 1.5.1.41). Catalysed by NAD(P)H-flavin reductase: Sbal195_3986.
* FMN => Reduced FMN. Reduced FMN + NAD+ <=> FMN + NADH + H+ (R05705, EC 1.5.1.41). Catalysed by NAD(P)H-flavin reductase: Sbal195_3986.
* Dimethylallyl phosphate + Reduced FMN => Prenylated FMNH2. Dimethylallyl phosphate + Reduced FMN <=> Prenylated FMNH2 + Orthophosphate (R11225, EC 2.5.1.129). Catalysed by flavin prenyltransferase: Sbal195_3714.
* Riboflavin => Reduced riboflavin. Reduced riboflavin + NAD+ <=> Riboflavin + NADH + H+ (R09750, EC 1.5.1.41). Catalysed by NAD(P)H-flavin reductase: Sbal195_3986.
* Dimethylallyl diphosphate => Dimethylallyl phosphate. Dimethylallyl diphosphate + H2O <=> Dimethylallyl phosphate + Orthophosphate (R12896, EC 3.6.1.-). Catalysed by ADP-ribose diphosphatase: Sbal195_0814; phosphatase NudJ: Sbal195_2590.

Modules complete in this genome
* Riboflavin biosynthesis, plants and bacteria, GTP => riboflavin/FMN/FAD (M00125)
